UMP biosynthesis via salvage pathway in Nocardia macrotermitis

Class: Pyrimidine metabolism. Proteins placed by automatic annotation (unreviewed entries).

Sub-pathway: UMP from uracil
Step 1 of 1: uracil phosphoribosyltransferase (EC 2.4.2.9). Genes: upp_2 (NRB20_64670, A0A7K0DCJ8)
  UMP + diphosphate = 5-phospho-alpha-D-ribose 1-diphosphate + uracil [RHEA:13017]
